Base excision repair - Peptacetobacter hiranonis
KEGG pathway phx03410
Organism: Peptacetobacter hiranonis (Prokaryotes > Bacteria > Clostridia > Peptacetobacter)
The steps and any description are KEGG's general ones. This genome's genes are matched to them by orthology.
Class: Genetic Information Processing > Replication and repair

## Genes
* nth_1 (KGNDJEFE_00377): Endonuclease III [K03660; EC 3.2.2.-, 4.2.99.18]
* nth_2 (KGNDJEFE_02105): Endonuclease III [K10773; EC 3.2.2.-, 4.2.99.18]
* ung (KGNDJEFE_01871): Uracil-DNA glycosylase [K03648; EC 3.2.2.27]
* KGNDJEFE_01617: hypothetical protein [K21929; EC 3.2.2.27]
* exoA (KGNDJEFE_01467): Exodeoxyribonuclease [K01142; EC 3.1.11.2]
* nfo (KGNDJEFE_02108): putative endonuclease 4 [K01151; EC 3.1.21.2]
* polA (KGNDJEFE_01955): DNA polymerase I [K02335; EC 2.7.7.7]
* recJ (KGNDJEFE_01897): Single-stranded-DNA-specific exonuclease RecJ [K07462; EC 3.1.-.-]
* ligA (KGNDJEFE_00531): DNA ligase [K01972; EC 6.5.1.2]
